Organism: Xenopus tropicalis

Ligands in cell-cell communication lists:
1. rarres2: listed by ConnectomeDB2025; inferred from the human pair; PMID 18165312, 27716822, 34241650
2. tafa1: listed by ConnectomeDB2025; inferred from the human pair; PMID 29799787

Receptor: cmklr2